Organism: Rattus norvegicus
EC: 3.1.1.7

Reactions catalysed:
Acetylcholine  => Choline

Function:
Terminates signal transduction at the neuromuscular junction by rapid hydrolysis of the acetylcholine released into the synaptic cleft.

Enzyme or complex: Acetylcholinesterase (Ache, UniProt P37136)